Peptidoglycan recycling in Mucilaginibacter ginkgonis

Class: Cell wall biogenesis. Proteins placed by automatic annotation (unreviewed entries).

Member: anhydro-N-acetylmuramic acid kinase (EC 2.7.1.170). Genes: anmK (GO620_002335, A0A6I4HVT8)
  1,6-anhydro-N-acetyl-beta-muramate + ATP + H2O = N-acetyl-D-muramate 6-phosphate + ADP + H(+) [RHEA:24952]
